# ATP-dependent chromatin remodeling - Trichoderma atroviride
KEGG pathway tatv03082
Organism: Trichoderma atroviride (Eukaryotes > Fungi > Ascomycetes > Sordariomycetes)
Projected from a reference pathway through KEGG orthologs, so not all of it need apply to this organism.
Class: Genetic Information Processing > Chromosome

[Genes]
TrAtP1_005470 (25781297): transcription initiation factor TFIID/TFIIF subunit [K03140]
TrAtP1_000456 (25786497): (RefSeq) uncharacterized protein [K04499; EC 5.6.2.4]
TrAtP1_008113 (25780282): (RefSeq) uncharacterized protein [K05610; EC 3.4.19.12]
TrAtP1_010936 (25780829): (RefSeq) uncharacterized protein [K05610; EC 3.4.19.12]
TrAtP1_005914 (25776664): (RefSeq) uncharacterized protein [K06067; EC 3.5.1.98]
TrAtP1_011784 (25780095): transformation/transcription domain-associated protein [K08874]
TrAtP1_011305 (25774915): histone-binding protein RBBP4 [K10752]
TrAtP1_009330 (25780610): histone H2A [K11251]
TrAtP1_008055 (25781607): histone H2A [K11251]
TrAtP1_005827 (25775637): (RefSeq) uncharacterized protein [K11304; EC 2.3.1.48]
TrAtP1_011088 (25776435): enhancer of polycomb-like protein [K11322]
TrAtP1_003251 (25785468): DNA methyltransferase 1-associated protein 1 [K11324]
TrAtP1_000406 (25775347): (RefSeq) uncharacterized protein [K11338; EC 5.6.2.3]
TrAtP1_004066 (25782032): mortality factor 4-like protein 1 [K11339]
TrAtP1_000706 (25775035): YEATS domain-containing protein 4 [K11341]
TrAtP1_001771 (25783832): MRG-binding protein [K11343]
TrAtP1_007935 (25778344): chromatin modification-related protein EAF6 [K11344]
TrAtP1_000616 (25776907): SWI/SNF-related matrix-associated actin-dependent regulator of chromatin subfamily B member 1 [K11648]
TrAtP1_005872 (25777818): SWI/SNF-related matrix-associated actin-dependent regulator of chromatin subfamily C [K11649]
TrAtP1_003817 (25779652): SWI/SNF-related matrix-associated actin-dependent regulator of chromatin subfamily D [K11650]
TrAtP1_004723 (25778159): SWI/SNF-related matrix-associated actin-dependent regulator of chromatin subfamily A member 5 [K11654; EC 5.6.2.-]
TrAtP1_007582 (25776582): helicase SRCAP/SWR1 [K11661; EC 5.6.2.-]
TrAtP1_008246 (25784144): actin-related protein 6 [K11662]
TrAtP1_003444 (25777936): zinc finger HIT domain-containing protein 1 [K11663]
TrAtP1_001390 (25782860): INO80 complex subunit C [K11667]
TrAtP1_001388 (25780392): actin-related protein 5 [K11672]
TrAtP1_004898 (25779762): actin-related protein 8 [K11673]
TrAtP1_012590 (25784341): Ino eighty subunit 2 [K11676]
